Hormone signaling - Branchiostoma belcheri (Belcher's lancelet)
KEGG pathway bbel04081
Organism: Branchiostoma belcheri (Belcher's lancelet) (Eukaryotes > Animals > other Chordates > Cephalochordates)
Projected from a reference pathway through KEGG orthologs, so not all of it need apply to this organism.
Class: Environmental Information Processing > Signaling molecules and interaction

Interactions and regulation (reference wiring, genes placed by orthology):
109465382 [TRHR] activates 109467508 [GNAQ] group (109467508 [GNAQ], 109465645 [GNB1], 109462413 [GNB5], 109470703 [GNG7], 109481574 [GNG13]).
109467508 [GNAQ] group activates 109487913 [PLCB]/109487915 [PLCB].
Urodilatin activates 109477741 [NPR3] and 109463099 [NPR1]/109471352 [NPR1]/109486642 [NPR1].
109463099 [NPR1]/109471352 [NPR1]/109486642 [NPR1] activates 3',5'-Cyclic GMP.
3',5'-Cyclic GMP activates 109466828 [PRKG1]/109478278 [PRKG1]/109478342 [PRKG1].
109477741 [NPR3] activates 109477346 [GNAI] group (109477346 [GNAI], 109473562 [GNAO], 109465645 [GNB1], 109462413 [GNB5], 109470703 [GNG7], 109481574 [GNG13]).
109477346 [GNAI] group inhibits 109481983 [ADCY2] group (109481983 [ADCY2], 109476282 [ADCY3], 109488308 [ADCY5], 109476272 [ADCY8], 109470759 [ADCY9]).
109481983 [ADCY2] group activates 3',5'-Cyclic AMP.
3',5'-Cyclic AMP activates 109483558 [PKA].
109472344 [SSTR3]/109478236 [SSTR4]/109478451 [SSTR4] activates 109477346 [GNAI] group.
109472109 [GNRHR]/109477703 [GNRHR]/109480881 [GNRHR] activates 109467508 [GNAQ] group and 109461627 [GNAS] group (109461627 [GNAS], 109465645 [GNB1], 109462413 [GNB5], 109470703 [GNG7], 109481574 [GNG13]).
109461627 [GNAS] group activates 109481983 [ADCY2] group.
L-Noradrenaline/L-Adrenaline activates 109463566 [ADRA1A] group (109463566 [ADRA1A], 109485326 [ADRA1B], 109479271 [ADRA1D], 109487636 [ADRA1D]), 109462876 [ADRA2A] group (109462876 [ADRA2A], 109463269 [ADRA2A], 109464444 [ADRA2A], 109479439 [ADRA2A], 109486209 [ADRA2A], 109467316 [ADRA2B], 109467793 [ADRA2B], 109462888 [ADRA2C]) and 109462530 [ADRB1].
109462530 [ADRB1] activates 109461627 [GNAS] group and 109477346 [GNAI] group.
109462876 [ADRA2A] group activates 109477346 [GNAI] group.
109463566 [ADRA1A] group activates 109467508 [GNAQ] group.
109465960 [NPR2] group (109465960 [NPR2], 109471369 [NPR2], 109474004 [NPR2], 109477830 [NPR2], 109486256 [NPR2]) activates 3',5'-Cyclic GMP.
109486865 [PRLHR] activates 109467508 [GNAQ] group and 109477346 [GNAI] group.
Dopamine activates 109462928 [DRD1] and 109480304 [DRD4].
109480304 [DRD4] activates 109477346 [GNAI] group.
109462928 [DRD1] activates 109461627 [GNAS] group.
109462928 [DRD1] activates 109467508 [GNAQ] group.
109467498 [AGTR1] activates 109467508 [GNAQ] group.
109470753 [AVPR1A] activates 109461627 [GNAS] group.
109470859 [AVPR2] activates 109467508 [GNAQ] group.
109465793 [IRS2] activates 109479966 [PIK3CA_B_D]/109480004 [PIK3CA_B_D]/109475961 [PIK3R1_2_3].
beta-Endorphin activates 109472982 [OPRK1]/109481806 [OPRK1].
109472982 [OPRK1]/109481806 [OPRK1] activates 109467508 [GNAQ] group and 109477346 [GNAI] group.
109470340 [TSHR] activates 109461627 [GNAS] group and 109467508 [GNAQ] group.
109463011 [JAK2] activates 109474225 [STAT5B]/109480543 [STAT5B].
109477819 [GHSR] activates 109461627 [GNAS] group and 109467508 [GNAQ] group.
alpha-Melanotropin/beta-Melanotropin/gamma-Melanotropin activates 109474184 [MC1R].
109474184 [MC1R] activates 109461627 [GNAS] group, 109477346 [GNAI] group and 109467508 [GNAQ] group.
Corticotropin activates 109474184 [MC1R].
3',5'-Cyclic AMP activates 109474534 [RAPGEF4].
109483923 [GNA13] group (109483923 [GNA13], 109465645 [GNB1], 109462413 [GNB5], 109470703 [GNG7], 109481574 [GNG13]) activates 109466815 [RHOA]/109473567 [RHOA]/109478272 [RHOA].
109467053 [PRLR] activates 109463011 [JAK2].
Triiodothyronine activates 109479051 [THRB].
Estradiol-17beta activates 109469175 [ESR1]/109481556 [ESR1].
109470611 [SMAD5] activates 109468770 [SMAD4].
109480802 [PTH1R] activates 109467508 [GNAQ] group and 109461627 [GNAS] group.
109481244 [ADIPOQ] activates 109470244 [ADIPOR].
109470244 [ADIPOR] activates 109464972 [APPL1].
109464972 [APPL1] activates 109486133 [STK11].

Genes:
109479966: LOW QUALITY PROTEIN: phosphatidylinositol 4,5-bisphosphate 3-kinase catalytic subunit alpha isoform-like [K00922; EC 2.7.1.153]
109480004: phosphatidylinositol 4,5-bisphosphate 3-kinase catalytic subunit delta isoform-like [K00922; EC 2.7.1.153]
109475961: LOW QUALITY PROTEIN: phosphatidylinositol 3-kinase regulatory subunit alpha-like [K02649]
109463566: adrenergic receptor alpha-1A [K04135]
109485326: adrenergic receptor alpha-1B [K04136]
109479271: muscarinic acetylcholine receptor M5-like [K04137]
109487636: uncharacterized protein LOC109487636 [K04137]
109462876: probable G-protein coupled receptor No18 [K04138]
109463269: 5-hydroxytryptamine receptor 1B-like [K04138]
109464444: probable G-protein coupled receptor No18 [K04138]
109479439: alpha-2Da adrenergic receptor-like [K04138]
109486209: probable G-protein coupled receptor No18 [K04138]
109467316: alpha-2C adrenergic receptor-like [K04139]
109467793: alpha-2C adrenergic receptor-like [K04139]
109462888: probable G-protein coupled receptor No18 [K04140]
109462530: adrenergic receptor beta-1 [K04141]
109462928: dopamine receptor D1 [K04144]
109480304: dopamine receptor D4 [K04147]
109467498: mu-type opioid receptor-like [K04166]
109474184: melanocortin 1 receptor [K04199]
109472982: delta-type opioid receptor-like [K04214]
109481806: somatostatin receptor type 3-like [K04214]
109472344: somatostatin receptor 3 [K04219]
109478236: somatostatin receptor type 5-like [K04220]
109478451: somatostatin receptor type 5-like [K04220]
109470753: arginine vasopressin receptor 1A [K04226]
109470859: arginine vasopressin receptor 2 [K04228]
109470340: thyrotropin receptor [K04249]
109472109: gonadotropin-releasing hormone receptor-like [K04280]
109477703: gonadotropin-releasing hormone receptor-like [K04280]
109480881: gonadotropin-releasing hormone receptor-like [K04280]
109465382: thyrotropin-releasing hormone receptor [K04282]
109477819: neuromedin-U receptor 2-like [K04284]
109486865: prolactin releasing hormone receptor [K04314]
109483558: cAMP-dependent protein kinase catalytic subunit alpha isoform X1 [K04345; EC 2.7.11.11]
109474534: rap guanine nucleotide exchange factor 4-like isoform X1 [K04351]
109463011: tyrosine-protein kinase JAK2-like [K04447; EC 2.7.10.2]
109468770: mothers against decapentaplegic homolog 4 [K04501]
109466815: ras-like GTP-binding protein Rho1 [K04513]
109473567: ras-like GTP-binding protein RHO [K04513]
109478272: rho-related GTP-binding protein RhoA-C [K04513]
109473562: guanine nucleotide-binding protein G(o) subunit alpha-like isoform X1 [K04534]
109465645: guanine nucleotide-binding protein G(I)/G(S)/G(T) subunit beta-1 [K04536]
109462413: guanine nucleotide-binding protein subunit beta-5 [K04539]
109470703: guanine nucleotide-binding protein G(I)/G(S)/G(O) subunit gamma-7 [K04543]
109481574: guanine nucleotide-binding protein G(I)/G(S)/G(O) subunit gamma-13 [K04547]
109480802: secretin receptor-like [K04585]
109477346: guanine nucleotide-binding protein G(i) subunit alpha [K04630]
109461627: guanine nucleotide-binding protein G(s) subunit alpha [K04632]
109467508: guanine nucleotide-binding protein G(q) subunit alpha [K04634]
109483923: guanine nucleotide-binding protein subunit alpha-13 [K04639]
109471887: activin receptor type-1-like [K04675; EC 2.7.11.30]
109467053: LOW QUALITY PROTEIN: prolactin receptor-like [K05081]
109487913: 1-phosphatidylinositol 4,5-bisphosphate phosphodiesterase beta-1-like [K05858; EC 3.1.4.11]
109487915: 1-phosphatidylinositol 4,5-bisphosphate phosphodiesterase beta-4-like [K05858; EC 3.1.4.11]
109465793: insulin receptor substrate 2 [K07187]
109481244: adiponectin [K07296]
109470244: adiponectin receptor [K07297]
109486133: serine\/threonine-protein kinase stk11-like [K07298; EC 2.7.11.1]
109466828: cGMP-dependent protein kinase 1-like [K07376; EC 2.7.11.12]
109478278: cGMP-dependent protein kinase 2-like isoform X1 [K07376; EC 2.7.11.12]
109478342: cGMP-dependent protein kinase 1-like isoform X1 [K07376; EC 2.7.11.12]
109481983: adenylate cyclase 2 [K08042; EC 4.6.1.1]
109476282: adenylate cyclase 3 [K08043; EC 4.6.1.1]
109488308: adenylate cyclase 5 [K08045; EC 4.6.1.1]
109476272: adenylate cyclase 8 [K08048; EC 4.6.1.1]
109470759: adenylate cyclase 9 [K08049; EC 4.6.1.1]
109479051: LOW QUALITY PROTEIN: thyroid hormone receptor beta-like [K08362]
109469175: estrogen receptor beta-like [K08550]
109481556: estrogen receptor beta-like [K08550]
109464972: LOW QUALITY PROTEIN: DCC-interacting protein 13-alpha-like [K08733]
109474225: signal transducer and activator of transcription 5B-like [K11224]
109480543: signal transducer and activator of transcription 5B-like [K11224]
109463099: atrial natriuretic peptide receptor 1-like [K12323; EC 4.6.1.2]
109471352: atrial natriuretic peptide receptor 1-like [K12323; EC 4.6.1.2]
109486642: atrial natriuretic peptide receptor 2-like [K12323; EC 4.6.1.2]
109465960: atrial natriuretic peptide receptor 2-like isoform X1 [K12324; EC 4.6.1.2]
109471369: atrial natriuretic peptide receptor 2-like [K12324; EC 4.6.1.2]
109474004: atrial natriuretic peptide receptor 2-like [K12324; EC 4.6.1.2]
109477830: atrial natriuretic peptide receptor 2-like [K12324; EC 4.6.1.2]
109486256: atrial natriuretic peptide receptor 2-like isoform X1 [K12324; EC 4.6.1.2]
109477741: atrial natriuretic peptide clearance receptor [K12325]
109475470: uncharacterized protein LOC109475470 isoform X1 [K12332]
109466679: bone morphogenetic protein receptor type-1B-like [K13578; EC 2.7.11.30]
109477594: insulin-like growth factor 2 [K13769]
109470611: mothers against decapentaplegic homolog 5 [K16790]
